Gluconeogenesis in Mesorhizobium plurifarium

Class: Carbohydrate biosynthesis. Proteins placed by automatic annotation (unreviewed entries).

Member: glucose-6-phosphate isomerase (EC 5.3.1.9). Genes: pgi (MPL3356_220183, A0A090DRJ9)
  alpha-D-glucose 6-phosphate = beta-D-fructose 6-phosphate [RHEA:11816]
Member: triose-phosphate isomerase (EC 5.3.1.1). Genes: tpiA (MPL3356_160166, A0A090DGG3)
  D-glyceraldehyde 3-phosphate = dihydroxyacetone phosphate [RHEA:18585]
Member: phosphoenolpyruvate carboxykinase (ATP) (EC 4.1.1.49). Genes: pck (MPL3356_30139, A0A090FKB4)
  oxaloacetate + ATP = phosphoenolpyruvate + ADP + CO2 [RHEA:18617]
Member: pyruvate carboxylase (EC 6.4.1.1). Genes: pyc (MPL3356_40304, A0A090G1J7)
  hydrogencarbonate + pyruvate + ATP = oxaloacetate + ADP + phosphate + H(+) [RHEA:20844]
